Organism: Segatella salivae DSM 15606. Proteins placed by automatic annotation (unreviewed entries).

Member: pyridoxal 5'-phosphate synthase (glutamine hydrolyzing) (EC 4.3.3.6). Genes: pdxS (HMPREF9420_0624, E6MMA6)
  aldehydo-D-ribose 5-phosphate + D-glyceraldehyde 3-phosphate + L-glutamine = pyridoxal 5'-phosphate + L-glutamate + phosphate + 3 H2O + H(+) [RHEA:31507]
Member: pyridoxal 5'-phosphate synthase (glutamine hydrolyzing) (EC 4.3.3.6); glutaminase (EC 3.5.1.2). Genes: pdxT (HMPREF9420_0623, E6MMA5)
  aldehydo-D-ribose 5-phosphate + D-glyceraldehyde 3-phosphate + L-glutamine = pyridoxal 5'-phosphate + L-glutamate + phosphate + 3 H2O + H(+) [RHEA:31507]
  L-glutamine + H2O = L-glutamate + NH4(+) [RHEA:15889]

Pathway: pyridoxal 5'-phosphate biosynthesis (cofactor biosynthesis) in Segatella salivae DSM 15606.
